Organism: Micromonospora polyrhachis. Proteins placed by automatic annotation (unreviewed entries).

Other members. Genes: FHR38_002440 (A0A7W7SR06), FHR38_006367 (A0A7W7SX87)

Pathway: phytoene biosynthesis (carotenoid biosynthesis) in Micromonospora polyrhachis.
